Organism: Pseudothauera rhizosphaerae. Proteins placed by automatic annotation (unreviewed entries).

Sub-pathway: (S)-malate from isocitrate
Step 2 of 2: malate synthase (EC 2.3.3.9). Genes: E6O51_03565 (A0A4S4AWW8)
  glyoxylate + acetyl-CoA + H2O = (S)-malate + CoA + H(+) [RHEA:18181]

Pathway: glyoxylate cycle (carbohydrate metabolism) in Pseudothauera rhizosphaerae.
